Amino sugar and nucleotide sugar metabolism - Acanthamoeba castellanii
KEGG pathway acan00520
Organism: Acanthamoeba castellanii (Eukaryotes > Protists > Amoebozoa > Acanthamoeba)
The steps and any description are KEGG's general ones. This genome's genes are matched to them by orthology.
Class: Metabolism > Carbohydrate metabolism

## UDP-Glc biosynthesis, Glc => UDP-Glc (module M00549, complete in this genome)
1. alpha-D-Glucose => alpha-D-Glucose 6-phosphate. ATP + alpha-D-Glucose <=> ADP + alpha-D-Glucose 6-phosphate (R01786, EC 2.7.1.2). Catalysed by glucokinase: ACA1_177380.
2. alpha-D-Glucose 6-phosphate <=> D-Glucose 1-phosphate. D-Glucose 1-phosphate <=> alpha-D-Glucose 6-phosphate (R00959, EC 5.4.2.2). Catalysed by phosphoglucomutase: ACA1_042250; phosphoglucomutase / phosphopentomutase: ACA1_038550.
3. D-Glucose 1-phosphate <=> UDP-glucose. UTP + D-Glucose 1-phosphate <=> Diphosphate + UDP-glucose (R00289, EC 2.7.7.9). Catalysed by UTP--glucose-1-phosphate uridylyltransferase: ACA1_036900, ACA1_187280, ACA1_222730.

## GDP-Man biosynthesis, Fru-6P => GDP-Man (module M01000, complete in this genome)
1. D-Fructose 6-phosphate <=> D-Mannose 6-phosphate. D-Mannose 6-phosphate <=> D-Fructose 6-phosphate (R00772, EC 5.3.1.8). Catalysed by mannose-6-phosphate isomerase: ACA1_054360.
2. D-Mannose 6-phosphate <=> D-Mannose 1-phosphate (R01818, EC 5.4.2.8). Catalysed by phosphomannomutase: ACA1_251350.
3. D-Mannose 1-phosphate <=> GDP-mannose. GTP + D-Mannose 1-phosphate <=> Diphosphate + GDP-mannose (R00885, EC 2.7.7.13). Catalysed by mannose-1-phosphate guanylyltransferase: ACA1_295690, ACA1_367300.

## UDP-GlcA/GalA biosynthesis, UDP-Glc => UDP-GlcA => UDP-GalA (module M00999, complete in this genome)
1. UDP-glucose => UDP-glucuronate. UDP-glucose + H2O + 2 NAD+ <=> UDP-glucuronate + 2 NADH + 2 H+ (R00286, EC 1.1.1.22). Catalysed by UDPglucose 6-dehydrogenase: ACA1_139810.
2. UDP-glucuronate <=> UDP-D-galacturonate (R01385, EC 5.1.3.6). Catalysed by UDP-glucuronate 4-epimerase: ACA1_042280.

## GDP-L-Fuc biosynthesis, L-Fuc => GDP-L-Fuc (module M01001, complete in this genome)
1. L-Fucose => L-Fucose 1-phosphate. ATP + L-Fucose <=> ADP + L-Fucose 1-phosphate (R03161, EC 2.7.1.52). Catalysed by fucokinase: ACA1_232880.
2. L-Fucose 1-phosphate <=> GDP-L-fucose. GTP + L-Fucose 1-phosphate <=> Diphosphate + GDP-L-fucose (R01951, EC 2.7.7.30). Catalysed by fucose-1-phosphate guanylyltransferase: ACA1_001300.

## UDP-GlcNAc biosynthesis, eukaryotes, Fru-6P => UDP-GlcNAc (module M00892, partly present)
1. D-Fructose 6-phosphate => D-Glucosamine 6-phosphate. L-Glutamine + D-Fructose 6-phosphate <=> L-Glutamate + D-Glucosamine 6-phosphate (R00768, EC 2.6.1.16). Catalysed by glutamine---fructose-6-phosphate transaminase (isomerizing): ACA1_060620.
2. D-Glucosamine 6-phosphate => N-Acetyl-D-glucosamine 6-phosphate. Acetyl-CoA + D-Glucosamine 6-phosphate <=> CoA + N-Acetyl-D-glucosamine 6-phosphate (R02058, EC 2.3.1.4). Catalysed by glucosamine-phosphate N-acetyltransferase: ACA1_219740.
3. N-Acetyl-D-glucosamine 6-phosphate <=> N-Acetyl-alpha-D-glucosamine 1-phosphate. Reaction R08193. No gene is listed for this step.
4. N-Acetyl-alpha-D-glucosamine 1-phosphate => UDP-N-acetyl-alpha-D-glucosamine. UTP + N-Acetyl-alpha-D-glucosamine 1-phosphate <=> Diphosphate + UDP-N-acetyl-alpha-D-glucosamine (R00416, EC 2.7.7.23). Catalysed by UDP-N-acetylglucosamine/UDP-N-acetylgalactosamine diphosphorylase: ACA1_256620.

## Further reactions
  N-Acetyl-alpha-D-galactosamine 1-phosphate <=> UDP-N-acetyl-D-galactosamine. UTP + N-Acetyl-alpha-D-galactosamine 1-phosphate <=> Diphosphate + UDP-N-acetyl-D-galactosamine (R10183, EC 2.7.7.83). Catalysed by UDP-N-acetylglucosamine/UDP-N-acetylgalactosamine diphosphorylase: ACA1_256620.
  UDP-glucuronate => UDP-D-xylose. UDP-glucuronate <=> UDP-D-xylose + CO2 (R01384, EC 4.1.1.35). Catalysed by UDP-glucuronate decarboxylase: ACA1_070030.
  N-Acetyl-D-glucosamine => N-Acetyl-D-glucosamine 6-phosphate. ATP + N-Acetyl-D-glucosamine <=> ADP + N-Acetyl-D-glucosamine 6-phosphate (R01201, EC 2.7.1.59). Catalysed by N-acetylglucosamine kinase: ACA1_154210.
  alpha-D-Galactose 1-phosphate <=> UDP-alpha-D-galactose. UDP-glucose + alpha-D-Galactose 1-phosphate <=> D-Glucose 1-phosphate + UDP-alpha-D-galactose (R00955, EC 2.7.7.12). Catalysed by UDPglucose--hexose-1-phosphate uridylyltransferase: ACA1_317070.
  Chitin => N-Acetyl-D-glucosamine. Chitin + H2O <=> N-Acetyl-D-glucosamine + Chitin (R01206, EC 3.2.1.14). Catalysed by chitinase: ACA1_183680, ACA1_254870.
  Chitin => Chitobiose. Chitin + H2O <=> Chitobiose + Chitin (R02334, EC 3.2.1.14). Catalysed by chitinase: ACA1_183680, ACA1_254870.
  Chitobiose => N-Acetyl-D-glucosamine. Chitobiose + H2O <=> 2 N-Acetyl-D-glucosamine (R00022, EC 3.2.1.52). Catalysed by hexosaminidase: ACA1_318090, ACA1_360350.
  alpha-D-Glucose 6-phosphate <=> beta-D-Fructose 6-phosphate (R02740, EC 5.3.1.9). Catalysed by glucose-6-phosphate isomerase: ACA1_066870.
  alpha-D-Glucose 6-phosphate <=> D-Fructose 6-phosphate (R13199, EC 5.3.1.9). Catalysed by glucose-6-phosphate isomerase: ACA1_066870.
  1,4-beta-D-Xylan => D-Xylose. D-Xylose + 1,4-beta-D-Xylan <=> 1,4-beta-D-Xylan + H2O (R01433, EC 3.2.1.37). Catalysed by xylan 1,4-beta-xylosidase: ACA1_054690.
  GDP-mannose <=> GDP-L-galactose (R00889, EC 5.1.3.18). Catalysed by GDP-D-mannose 3', 5'-epimerase: ACA1_183570.
  GDP-mannose <=> GDP-L-gulose (R07672, EC 5.1.3.18). Catalysed by GDP-D-mannose 3', 5'-epimerase: ACA1_183570.
  D-Fructose => D-Fructose 6-phosphate. ATP + D-Fructose <=> ADP + D-Fructose 6-phosphate (R00760, EC 2.7.1.4). Catalysed by fructokinase: ACA1_241720, ACA1_353580.
  N-Acetyl-D-galactosamine => N-Acetyl-alpha-D-galactosamine 1-phosphate. N-Acetyl-D-galactosamine + ATP <=> N-Acetyl-alpha-D-galactosamine 1-phosphate + ADP (R08967, EC 2.7.1.157). Catalysed by N-acetylgalactosamine kinase: ACA1_074450, ACA1_107480.

## Compounds on the reference map, across all species
UDP-glucose; D-Glucose; UDP-N-acetyl-alpha-D-glucosamine; UDP-alpha-D-galactose; D-Fructose 6-phosphate; D-Fructose; GDP-mannose; D-Glucose 1-phosphate; CMP-N-acetylneuraminate; N-Acetyl-D-glucosamine; D-Mannose; UDP-glucuronate; D-Xylose; UDP-D-xylose; D-Glucuronate; UDP-N-acetyl-D-galactosamine; D-Arabinose; L-Arabinose; alpha-D-Glucose; N-Acetylneuraminate; D-Mannose 6-phosphate; GDP-L-fucose; D-Glucosamine; D-Galacturonate; D-Glucosamine 6-phosphate; N-Acetyl-D-glucosamine 6-phosphate; GDP-glucose; alpha-D-Galactose 1-phosphate; Chitin; ADP-glucose; CDP-glucose; UDP-D-galacturonate; D-Mannose 1-phosphate; N-Acetyl-D-mannosamine; alpha-D-Glucose 6-phosphate; Pectin; Chitosan; UDP-L-arabinose; GDP-D-mannuronate; alpha-D-Galactose; Ferricytochrome b5; Ferrocytochrome b5; L-Fucose; UDP-N-acetylmuramate; N-Acetyl-D-galactosamine; UDP-N-acetyl-D-mannosamine; CDP-4-dehydro-6-deoxy-D-glucose; GDP-4-dehydro-6-deoxy-D-mannose; UDP-apiose; Chitobiose; CDP-abequose; UDP-L-rhamnose; GDP-L-galactose; 1,4-beta-D-Xylan; Arabinan; N-Acetylmuramate; GDP-6-deoxy-D-talose; L-Fucose 1-phosphate; GDP-6-deoxy-D-mannose; N-Glycoloyl-neuraminate; CDP-3,6-dideoxy-D-glucose; CDP-3,6-dideoxy-D-mannose; CMP-N-glycoloylneuraminate; UDP-alpha-D-galactofuranose; beta-L-Arabinose 1-phosphate; 1-Phospho-alpha-D-galacturonate; UDP-4-dehydro-6-deoxy-D-glucose; N-Acetyl-D-mannosamine 6-phosphate; CDP-4-dehydro-3,6-dideoxy-D-glucose; N-Acetyl-alpha-D-glucosamine 1-phosphate; UDP-N-acetyl-2-amino-2-deoxy-D-glucuronate; UDP-2-acetamido-4-dehydro-2,6-dideoxyglucose; UDP-2-acetamido-4-amino-2,4,6-trideoxy-alpha-D-glucose; UDP-N-acetyl-3-(1-carboxyvinyl)-D-glucosamine; D-Glucuronate 1-phosphate; D-Glucosaminide; alpha-D-Glucosamine 1-phosphate; UDP-N-acetyl-D-mannosaminouronate; N-Acetylneuraminate 9-phosphate; D-Galactosamine 6-phosphate; UDP-6-sulfoquinovose; UDP-N-acetyl-D-galactosaminuronic acid; GDP-L-gulose; UDP-L-Ara4N; UDP-L-Ara4FN; UDP-L-Ara4O; Undecaprenyl phosphate alpha-L-Ara4FN; Undecaprenyl phosphate alpha-L-Ara4N; alpha-D-Arabinopyranose 1-phosphate; N-Acetylmuramic acid 6-phosphate; GDP-D-arabinopyranose; CDP-4-dehydro-3,6-dideoxy-D-glucose epimer; CDP-ascarylose; UDP-4-keto-rhamnose; N-Acetyl-alpha-D-galactosamine 1-phosphate; UDP-L-arabinofuranose; UDP-2,3-diacetamido-2,3-dideoxy-alpha-D-glucuronate; UDP-2,3-diacetamido-2,3-dideoxy-alpha-D-mannuronate; 1,6-Anhydro-N-acetyl-beta-muramate; UDP-2-acetamido-2,6-dideoxy-beta-L-arabino-hexos-4-ulose; UDP-4-amino-4,6-dideoxy-N-acetyl-beta-L-altrosamine; UDP-2,4-bis(acetamido)-2,4,6-trideoxy-beta-L-altropyranose; 2,4-Bis(acetamido)-2,4,6-trideoxy-beta-L-altropyranose; Pseudaminic acid; CMP-pseudaminic acid; UDP-N,N'-diacetylbacillosamine; UDP-2-acetamido-3-amino-2,3-dideoxy-alpha-D-glucuronate; UDP-2-acetamido-2-deoxy-alpha-D-ribo-hex-3-uluronate; N,N'-Diacetyllegionaminate; CMP-N,N'-diacetyllegionaminate; 2,4-Diacetamido-2,4,6-trideoxy-D-mannopyranose; GDP-4-amino-4,6-dideoxy-alpha-D-mannose; GDP-4-acetamido-4,6-dideoxy-alpha-D-mannose; 3-Deoxy-D-glycero-D-galacto-non-2-ulopyranosonate; N-Acetylmuramic acid alpha-1-phosphate; 3-Deoxy-D-glycero-D-galacto-non-2-ulopyranosonate 9-phosphate; CMP-3-deoxy-D-glycero-D-galacto-non-2-ulopyranosonate; alpha-D-Galactosamine 1-phosphate

## Modules complete in this genome
  UDP-Glc biosynthesis, Glc => UDP-Glc (M00549)
  UDP-GlcA/GalA biosynthesis, UDP-Glc => UDP-GlcA => UDP-GalA (M00999)
  GDP-L-Fuc biosynthesis, L-Fuc => GDP-L-Fuc (M01001)
  GDP-Man biosynthesis, Fru-6P => GDP-Man (M01000)

## Related pathways
  Glycolysis / Gluconeogenesis; Pentose and glucuronate interconversions; Fructose and mannose metabolism; Galactose metabolism; Ascorbate and aldarate metabolism; Starch and sucrose metabolism; N-Glycan biosynthesis
